# Cell division > DNA replication > preinitiation > origin recognition complex > component ORC2

Organism: Spirodela polyrhiza
Source: MapMan bin assignment (MapMan store resource 545)

Genes assigned to this bin (1):
- spipo20g0001100

Identifier: 13.1.1.1.2
Parent bin: Cell division > DNA replication > preinitiation > origin recognition complex
